Transport, periplasmatic in Bacteroides finegoldii ERR1022298
Subsystem of AGORA2 Bacteroides finegoldii ERR1022298, a genome-scale metabolic model of Bacteroides finegoldii ERR1022298, version 2.01. It holds 248 reactions.

1. (S)-propane-1,2-diol diffusion extracellular to periplasm
   (S)-propane-1,2-diol [extracellular space] ⇌ (S)-propane-1,2-diol [periplasm]

2. S-Propane-1,2-diol facilitated transport, periplasmatic
   (S)-propane-1,2-diol [periplasm] ⇌ (S)-propane-1,2-diol [cytosol]

3. meso-2,6-Diaminoheptanedioate diffusion extracellular to periplasm
   meso-2,6-Diaminoheptanedioate [extracellular space] ⇌ meso-2,6-Diaminoheptanedioate [periplasm]

4. meso-2,6-Diaminoheptanedioate transport via proton symport, reversible, periplasmatic
   meso-2,6-Diaminoheptanedioate [periplasm] + proton [periplasm] ⇌ meso-2,6-Diaminoheptanedioate [cytosol] + proton [cytosol]

5. 4-Aminobenzoate diffusion extracellular to periplasm
   4-Aminobenzoate [extracellular space] ⇌ 4-Aminobenzoate [periplasm]

6. 4-aminobenzoic acid transport via proton symport, periplasmatic
   4-Aminobenzoate [periplasm] + proton [periplasm] → 4-Aminobenzoate [cytosol] + proton [cytosol]

7. acetate diffusion extracellular to periplasm
   Acetate [extracellular space] ⇌ Acetate [periplasm]

8. acetate transporter, periplasmatic
   Acetate [periplasm] ⇌ Acetate [cytosol]

9. Adenine diffusion extracellular to periplasm
   Adenine [extracellular space] ⇌ Adenine [periplasm]

10. adenine transport in via proton symport, periplasmatic
   Adenine [periplasm] + proton [periplasm] → Adenine [cytosol] + proton [cytosol]

11. Adenosine diffusion extracellular to periplasm
   Adenosine [extracellular space] ⇌ Adenosine [periplasm]

12. Adenosine Transport Cnt3, periplasmatic
   Adenosine [periplasm] + proton [periplasm] ⇌ Adenosine [cytosol] + proton [cytosol]

13. Adenosylcobalamin diffusion extracellular to periplasm
   Adenosylcobalamin [extracellular space] ⇌ Adenosylcobalamin [periplasm]

14. Adenosylcobalamin transport via ABC system, periplasmatic
   Adenosylcobalamin [periplasm] + ATP [cytosol] + Water [cytosol] → Adenosylcobalamin [cytosol] + ADP [cytosol] + proton [cytosol] + hydrogenphosphate [cytosol]

15. L-alanine diffusion extracellular to periplasm
   L-alanine [extracellular space] ⇌ L-alanine [periplasm]

16. L-Alanine Reversible Transport via Proton Symport, periplasmatic
   L-alanine [periplasm] + proton [periplasm] ⇌ L-alanine [cytosol] + proton [cytosol]

17. Arabinotriose diffusion extracellular to periplasm
   Arabinotriose [extracellular space] ⇌ Arabinotriose [periplasm]

18. L-arabinose diffusion extracellular to periplasm
   L-arabinose [extracellular space] ⇌ L-arabinose [periplasm]

19. L-arabinose transport via ABC system, periplasmatic, EC 3.6.3.17
   L-arabinose [periplasm] + ATP [cytosol] + Water [cytosol] → ADP [cytosol] + L-arabinose [cytosol] + proton [cytosol] + hydrogenphosphate [cytosol]

20. L-arginine diffusion extracellular to periplasm
   L-arginine [extracellular space] ⇌ L-arginine [periplasm]

21. L arginine transport in via proton symport, periplasmatic
   L-arginine [periplasm] + proton [periplasm] → L-arginine [cytosol] + proton [cytosol]

22. Arsenobetaine diffusion extracellular to periplasm
   Arsenobetaine [extracellular space] ⇌ Arsenobetaine [periplasm]

23. arsenobetaine transport in via ABC system, periplasmatic
   Arsenobetaine [periplasm] + ATP [cytosol] + Water [cytosol] → ADP [cytosol] + Arsenobetaine [cytosol] + proton [cytosol] + hydrogenphosphate [cytosol]

24. L-asparagine diffusion extracellular to periplasm
   L-asparagine [extracellular space] ⇌ L-asparagine [periplasm]

25. L-asparagine reversible transport via proton symport, periplasmatic
   L-asparagine [periplasm] + proton [periplasm] ⇌ L-asparagine [cytosol] + proton [cytosol]

26. L-aspartate diffusion extracellular to periplasm
   L-aspartate [extracellular space] ⇌ L-aspartate [periplasm]

27. L-aspartate reversible transport via proton symport, periplasmatic
   L-aspartate [periplasm] + proton [periplasm] ⇌ L-aspartate [cytosol] + proton [cytosol]

28. Biotin diffusion extracellular to periplasm
   Biotin [extracellular space] ⇌ Biotin [periplasm]

29. Biotin transport via ABC system, periplasmatic
   ATP [cytosol] + Biotin [periplasm] + Water [cytosol] → ADP [cytosol] + Biotin [cytosol] + proton [cytosol] + hydrogenphosphate [cytosol]

30. calcium(2+) diffusion extracellular to periplasm, EC 3.6.3.8
   calcium(2+) [extracellular space] ⇌ calcium(2+) [periplasm]

31. citrate-ca2[c]:H+ symporter, periplasmatic
   calcium(2+) [periplasm] + Citrate [periplasm] + proton [periplasm] ⇌ calcium(2+) [cytosol] + Citrate [cytosol] + proton [cytosol]

32. Cob(I)alamin diffusion extracellular to periplasm
   Cob(I)alamin [extracellular space] ⇌ Cob(I)alamin [periplasm]

33. Cob(1)alamin transport via ABC system, periplasmatic, EC 3.6.3.33
   ATP [cytosol] + Cob(I)alamin [periplasm] + Water [cytosol] → ADP [cytosol] + Cob(I)alamin [cytosol] + proton [cytosol] + hydrogenphosphate [cytosol]

34. Cob(II)alamin diffusion extracellular to periplasm
   Cob(II)alamin [extracellular space] ⇌ Cob(II)alamin [periplasm]

35. Cob(II)alamin transport via ABC system, periplasmatic
   ATP [cytosol] + Cob(II)alamin [periplasm] + Water [cytosol] → ADP [cytosol] + Cob(II)alamin [cytosol] + proton [cytosol] + hydrogenphosphate [cytosol]

36. cadmium transport out via ABC system, periplasmatic
   ATP [cytosol] + Cadmium [cytosol] + Water [cytosol] → ADP [cytosol] + Cadmium [periplasm] + proton [cytosol] + hydrogenphosphate [cytosol]

37. Cadmium diffusion extracellular to periplasm
   Cadmium [extracellular space] ⇌ Cadmium [periplasm]

38. cellobiose diffusion extracellular to periplasm
   cellobiose [extracellular space] ⇌ cellobiose [periplasm]

39. Cellobiose transport via ATP transporter, periplasmatic
   ATP [cytosol] + cellobiose [periplasm] + Water [cytosol] → ADP [cytosol] + cellobiose [cytosol] + proton [cytosol] + hydrogenphosphate [cytosol]

40. Cholesterol uptake (extracellular), periplasmatic
   cholesterol [periplasm] → cholesterol [cytosol]

41. Citrate diffusion extracellular to periplasm
   Citrate [extracellular space] ⇌ Citrate [periplasm]

42. Chloride diffusion extracellular to periplasm
   Chloride [extracellular space] ⇌ Chloride [periplasm]

43. Major Facilitator(MFS) TCDB:2.A.1.14.6, periplasmatic
   Chloride [periplasm] ⇌ Chloride [cytosol]

44. carbon dioxide diffusion extracellular to periplasm
   Carbon dioxide [extracellular space] ⇌ Carbon dioxide [periplasm]

45. CO2 Transporter via Diffusion, periplasmatic
   Carbon dioxide [periplasm] ⇌ Carbon dioxide [cytosol]

46. Co2+ diffusion extracellular to periplasm
   Co2+ [extracellular space] ⇌ Co2+ [periplasm]

47. cobalt transport in/out via permease (no H+), periplasmatic
   Co2+ [cytosol] ⇌ Co2+ [periplasm]

48. chromate transport out via proton antiport, periplasmatic
   chromate [cytosol] + proton [periplasm] ⇌ chromate [periplasm] + proton [cytosol]

49. chromate diffusion extracellular to periplasm
   chromate [extracellular space] ⇌ chromate [periplasm]

50. crotonobetaine diffusion extracellular to periplasm
   crotonobetaine [extracellular space] ⇌ crotonobetaine [periplasm]

51. Crotono-betaine ABC transport, periplasmatic
   ATP [cytosol] + crotonobetaine [periplasm] + Water [cytosol] → ADP [cytosol] + crotonobetaine [cytosol] + proton [cytosol] + hydrogenphosphate [cytosol]

52. Cu2+ diffusion extracellular to periplasm
   Cu2+ [extracellular space] ⇌ Cu2+ [periplasm]

53. Copper transport via ABC system, periplasmatic
   ATP [cytosol] + Cu2+ [periplasm] + Water [cytosol] → ADP [cytosol] + Cu2+ [cytosol] + proton [cytosol] + hydrogenphosphate [cytosol]

54. Copper export via ATPase, periplasmatic
   ATP [cytosol] + Cu2+ [cytosol] + Water [cytosol] → ADP [cytosol] + Cu2+ [periplasm] + proton [cytosol] + hydrogenphosphate [cytosol]

55. L-cysteine diffusion extracellular to periplasm
   L-cysteine [extracellular space] ⇌ L-cysteine [periplasm]

56. L-cysteine reversible transport via proton symport, periplasmatic
   L-cysteine [periplasm] + proton [periplasm] ⇌ L-cysteine [cytosol] + proton [cytosol]

57. Cytidine diffusion extracellular to periplasm
   Cytidine [extracellular space] ⇌ Cytidine [periplasm]

58. Cytidine Transport in via Proton Symport, Reversible, periplasmatic
   Cytidine [periplasm] + proton [periplasm] ⇌ Cytidine [cytosol] + proton [cytosol]

59. diacetyl transport out via proton antiport, periplasmatic
   Diacetyl [cytosol] + proton [periplasm] → Diacetyl [periplasm] + proton [cytosol]

60. Diacetyl diffusion extracellular to periplasm
   Diacetyl [extracellular space] ⇌ Diacetyl [periplasm]

61. 2-deoxyadenosine diffusion extracellular to periplasm
   2-deoxyadenosine [extracellular space] ⇌ 2-deoxyadenosine [periplasm]

62. deoxyadenosine transport in via proton symport reversible, periplasmatic
   2-deoxyadenosine [periplasm] + proton [periplasm] ⇌ 2-deoxyadenosine [cytosol] + proton [cytosol]

63. Deoxycytidine diffusion extracellular to periplasm
   Deoxycytidine [extracellular space] ⇌ Deoxycytidine [periplasm]

64. deoxycytidine transport in via proton symport reversible, periplasmatic
   Deoxycytidine [periplasm] + proton [periplasm] ⇌ Deoxycytidine [cytosol] + proton [cytosol]

65. Deoxyguanosine diffusion extracellular to periplasm
   Deoxyguanosine [extracellular space] ⇌ Deoxyguanosine [periplasm]

66. deoxyguanosine transport in via proton symport, periplasmatic
   Deoxyguanosine [periplasm] + proton [periplasm] → Deoxyguanosine [cytosol] + proton [cytosol]

67. Deoxyinosine diffusion extracellular to periplasm
   Deoxyinosine [extracellular space] ⇌ Deoxyinosine [periplasm]

68. deoxyinosine transport in via proton symport, periplasmatic
   Deoxyinosine [periplasm] + proton [periplasm] → Deoxyinosine [cytosol] + proton [cytosol]

69. Deoxyuridine diffusion extracellular to periplasm
   Deoxyuridine [extracellular space] ⇌ Deoxyuridine [periplasm]

70. deoxyuridine transport in via proton symport, periplasmatic
   Deoxyuridine [periplasm] + proton [periplasm] → Deoxyuridine [cytosol] + proton [cytosol]

71. Fe2+ diffusion extracellular to periplasm
   Fe2+ [extracellular space] ⇌ Fe2+ [periplasm]

72. iron (II) transport via ABC system, periplasmatic
   ATP [cytosol] + Fe2+ [periplasm] + Water [cytosol] → ADP [cytosol] + Fe2+ [cytosol] + proton [cytosol] + hydrogenphosphate [cytosol]

73. Fe3+ diffusion extracellular to periplasm
   Fe3+ [extracellular space] ⇌ Fe3+ [periplasm]

74. iron (III) transport via ABC system, periplasmatic, EC 3.6.3.30
   ATP [cytosol] + Fe3+ [periplasm] + Water [cytosol] → ADP [cytosol] + Fe3+ [cytosol] + proton [cytosol] + hydrogenphosphate [cytosol]

75. Folate diffusion extracellular to periplasm
   Folate [extracellular space] ⇌ Folate [periplasm]

76. Folate transport via ECF transporter, periplasmatic
   ATP [cytosol] + Folate [periplasm] + Water [cytosol] → ADP [cytosol] + Folate [cytosol] + proton [cytosol] + hydrogenphosphate [cytosol]

77. Formate diffusion extracellular to periplasm
   Formate [extracellular space] ⇌ Formate [periplasm]

78. formate transport via diffusion, periplasmatic
   Formate [periplasm] ⇌ Formate [cytosol]

79. Fumarate diffusion extracellular to periplasm
   Fumarate [extracellular space] ⇌ Fumarate [periplasm]

80. fumarate irreversible transport via symport, periplasmatic
   Fumarate [periplasm] + proton [periplasm] → Fumarate [cytosol] + proton [cytosol]

81. galactitol diffusion extracellular to periplasm
   galactitol [extracellular space] ⇌ galactitol [periplasm]

82. Galactitol transport via PEP:Pyr PTS, periplasmatic
   galactitol [periplasm] + Phosphoenolpyruvate [cytosol] → Galactitol 1-phosphate [cytosol] + Pyruvate [cytosol]

83. Transport of Pyruvate Reversible via Proton Symport, periplasmatic
   proton [periplasm] + Pyruvate [periplasm] ⇌ proton [cytosol] + Pyruvate [cytosol]

84. galacturonate transport in via proton symport, periplasmatic
   D-Galacturonate [cytosol] + proton [cytosol] ⇌ D-Galacturonate [periplasm] + proton [periplasm]

85. D-Galacturonate diffusion extracellular to periplasm
   D-Galacturonate [extracellular space] ⇌ D-Galacturonate [periplasm]

86. gamma-butyrobetaine diffusion extracellular to periplasm
   gamma-butyrobetaine [extracellular space] ⇌ gamma-butyrobetaine [periplasm]

87. gbbtn[c] ABC transport, periplasmatic
   ATP [cytosol] + gamma-butyrobetaine [periplasm] + Water [cytosol] → ADP [cytosol] + gamma-butyrobetaine [cytosol] + proton [cytosol] + hydrogenphosphate [cytosol]

88. D-glucuronate diffusion extracellular to periplasm
   D-glucuronate [extracellular space] ⇌ D-glucuronate [periplasm]

89. glucuronate transport in via proton symport, periplasmatic
   D-glucuronate [periplasm] + proton [periplasm] ⇌ D-glucuronate [cytosol] + proton [cytosol]

90. D-glucose diffusion extracellular to periplasm
   D-glucose [extracellular space] ⇌ D-glucose [periplasm]

91. D-glucose transport via ABC system, periplasmatic, EC 3.6.3.17
   ATP [cytosol] + D-glucose [periplasm] + Water [cytosol] → ADP [cytosol] + D-glucose [cytosol] + proton [cytosol] + hydrogenphosphate [cytosol]

92. L-glutamine diffusion extracellular to periplasm
   L-glutamine [extracellular space] ⇌ L-glutamine [periplasm]

93. L-glutamine reversible transport via proton symport, periplasmatic
   L-glutamine [periplasm] + proton [periplasm] ⇌ L-glutamine [cytosol] + proton [cytosol]

94. L-glutamate diffusion extracellular to periplasm
   L-glutamate [extracellular space] ⇌ L-glutamate [periplasm]

95. L-glutamate transport via proton symport, reversible, periplasmatic
   L-glutamate [periplasm] + proton [periplasm] ⇌ L-glutamate [cytosol] + proton [cytosol]

96. glycine betaine diffusion extracellular to periplasm
   glycine betaine [extracellular space] ⇌ glycine betaine [periplasm]

97. Glycine betaine transport via ABC system, periplasmatic
   ATP [cytosol] + glycine betaine [periplasm] + Water [cytosol] → ADP [cytosol] + glycine betaine [cytosol] + proton [cytosol] + hydrogenphosphate [cytosol]

98. Glycerol diffusion extracellular to periplasm
   Glycerol [extracellular space] ⇌ Glycerol [periplasm]

99. Glycerol Transport via Channel, periplasmatic
   Glycerol [cytosol] ⇌ Glycerol [periplasm]

100. Glycine diffusion extracellular to periplasm
   Glycine [extracellular space] ⇌ Glycine [periplasm]

101. Glycine Reversible Transport via Proton Symport, periplasmatic
   Glycine [periplasm] + proton [periplasm] ⇌ Glycine [cytosol] + proton [cytosol]

102. Guanosine diffusion extracellular to periplasm
   Guanosine [extracellular space] ⇌ Guanosine [periplasm]

103. Guanosine Transport in via Proton Symport Reversible, periplasmatic
   Guanosine [periplasm] + proton [periplasm] ⇌ Guanosine [cytosol] + proton [cytosol]

104. Oxidized glutathione diffusion extracellular to periplasm
   Oxidized glutathione [extracellular space] ⇌ Oxidized glutathione [periplasm]

105. oxidized glutathione irreversible uniport, periplasmatic
   Oxidized glutathione [periplasm] → Oxidized glutathione [cytosol]

106. Guanine diffusion extracellular to periplasm
   Guanine [extracellular space] ⇌ Guanine [periplasm]

107. guanine transport in via proton symport, periplasmatic
   Guanine [periplasm] + proton [periplasm] → Guanine [cytosol] + proton [cytosol]

108. Water diffusion extracellular to periplasm
   Water [extracellular space] ⇌ Water [periplasm]

109. H2O Transport via Diffusion, periplasmatic
   Water [periplasm] ⇌ Water [cytosol]

110. hydrogen transport, periplasmatic
   Hydrogen [cytosol] ⇌ Hydrogen [periplasm]

111. Hydrogen diffusion extracellular to periplasm
   Hydrogen [extracellular space] ⇌ Hydrogen [periplasm]

112. Mercury (Hg+2) ABC transporter, periplasmatic
   ATP [cytosol] + Water [cytosol] + Hg2+ [cytosol] → ADP [cytosol] + proton [cytosol] + Hg2+ [periplasm] + hydrogenphosphate [cytosol]

113. Hg2+ diffusion extracellular to periplasm
   Hg2+ [extracellular space] ⇌ Hg2+ [periplasm]

114. L-histidine diffusion extracellular to periplasm
   L-histidine [extracellular space] ⇌ L-histidine [periplasm]

115. L-histidine reversible transport via proton symport, periplasmatic
   proton [periplasm] + L-histidine [periplasm] ⇌ proton [cytosol] + L-histidine [cytosol]

116. Hypoxanthine diffusion extracellular to periplasm
   Hypoxanthine [extracellular space] ⇌ Hypoxanthine [periplasm]

117. Hypoxanthine transport irreversible, periplasmatic
   Hypoxanthine [periplasm] → Hypoxanthine [cytosol]

118. proton diffusion extracellular to periplasm
   proton [extracellular space] ⇌ proton [periplasm]

119. L-isoleucine diffusion extracellular to periplasm
   L-isoleucine [extracellular space] ⇌ L-isoleucine [periplasm]

120. L-isoleucine reversible transport via proton symport, periplasmatic
   proton [periplasm] + L-isoleucine [periplasm] ⇌ proton [cytosol] + L-isoleucine [cytosol]

121. Inosine diffusion extracellular to periplasm
   Inosine [extracellular space] ⇌ Inosine [periplasm]

122. Inosine Transport in via Proton Symport, Reversible, periplasmatic
   proton [periplasm] + Inosine [periplasm] ⇌ proton [cytosol] + Inosine [cytosol]

123. Isobutyrate, 2-Methylpropanoate diffusion extracellular to periplasm
   Isobutyrate, 2-Methylpropanoate [extracellular space] ⇌ Isobutyrate, 2-Methylpropanoate [periplasm]

124. Isobutyrate transport via proton symport, periplasmatic
   proton [periplasm] + Isobutyrate, 2-Methylpropanoate [periplasm] ⇌ proton [cytosol] + Isobutyrate, 2-Methylpropanoate [cytosol]

125. Isocaproate diffusion extracellular to periplasm
   Isocaproate [extracellular space] ⇌ Isocaproate [periplasm]

126. Isocaproate transport via proton symport, periplasmatic
   proton [periplasm] + Isocaproate [periplasm] ⇌ proton [cytosol] + Isocaproate [cytosol]

127. Isovalerate, 3-Methylbutanoate diffusion extracellular to periplasm
   Isovalerate, 3-Methylbutanoate [extracellular space] ⇌ Isovalerate, 3-Methylbutanoate [periplasm]

128. Isovalerate transport via proton symport, periplasmatic
   proton [periplasm] + Isovalerate, 3-Methylbutanoate [periplasm] ⇌ proton [cytosol] + Isovalerate, 3-Methylbutanoate [cytosol]

129. potassium diffusion extracellular to periplasm
   potassium [extracellular space] ⇌ potassium [periplasm]

130. potassium transport via uniport reversible (facilitated diffusion), periplasmatic
   potassium [periplasm] ⇌ potassium [cytosol]

131. potassium proton antiporter irreversible, periplasmatic
   proton [periplasm] + potassium [cytosol] → proton [cytosol] + potassium [periplasm]

132. D-lactate diffusion extracellular to periplasm
   D-lactate [extracellular space] ⇌ D-lactate [periplasm]

133. D-Lactate Transport via Proton Symport, periplasmatic
   proton [periplasm] + D-lactate [periplasm] ⇌ proton [cytosol] + D-lactate [cytosol]

134. L-lactate diffusion extracellular to periplasm
   L-lactate [extracellular space] ⇌ L-lactate [periplasm]

135. L-Lactate Reversible Transport via Proton Symport, periplasmatic
   proton [periplasm] + L-lactate [periplasm] ⇌ proton [cytosol] + L-lactate [cytosol]

136. Lactose diffusion extracellular to periplasm
   Lactose [extracellular space] ⇌ Lactose [periplasm]

137. lactose transport via ABC system (import), periplasmatic
   ATP [cytosol] + Water [cytosol] + Lactose [periplasm] → ADP [cytosol] + proton [cytosol] + Lactose [cytosol] + hydrogenphosphate [cytosol]

138. L-leucine diffusion extracellular to periplasm
   L-leucine [extracellular space] ⇌ L-leucine [periplasm]

139. L-leucine reversible transport via proton symport, periplasmatic
   proton [periplasm] + L-leucine [periplasm] ⇌ proton [cytosol] + L-leucine [cytosol]

140. L-lysine diffusion extracellular to periplasm
   L-lysine [extracellular space] ⇌ L-lysine [periplasm]

141. L-lysine transport out via proton antiport reversible, periplasmatic
   proton [periplasm] + L-lysine [cytosol] ⇌ proton [cytosol] + L-lysine [periplasm]

142. Maltose diffusion extracellular to periplasm
   Maltose [extracellular space] ⇌ Maltose [periplasm]

143. maltose transport via ABC system, periplasmatic, EC 3.6.3.19
   ATP [cytosol] + Water [cytosol] + Maltose [periplasm] → ADP [cytosol] + proton [cytosol] + Maltose [cytosol] + hydrogenphosphate [cytosol]

144. mannotriose (beta-1,4) diffusion extracellular to periplasm
   mannotriose (beta-1,4) [extracellular space] ⇌ mannotriose (beta-1,4) [periplasm]

145. mannotriose transport via ABC transporter, periplasmatic
   ATP [cytosol] + Water [cytosol] + mannotriose (beta-1,4) [periplasm] → ADP [cytosol] + proton [cytosol] + mannotriose (beta-1,4) [cytosol] + hydrogenphosphate [cytosol]

146. D-Mannose diffusion extracellular to periplasm
   D-Mannose [extracellular space] ⇌ D-Mannose [periplasm]

147. mannose transport via ABC transporter, periplasmatic
   ATP [cytosol] + Water [cytosol] + D-Mannose [periplasm] → ADP [cytosol] + proton [cytosol] + D-Mannose [cytosol] + hydrogenphosphate [cytosol]

148. L-methionine diffusion extracellular to periplasm
   L-methionine [extracellular space] ⇌ L-methionine [periplasm]

149. L-methionine reversible transport via proton symport, periplasmatic
   proton [periplasm] + L-methionine [periplasm] ⇌ proton [cytosol] + L-methionine [cytosol]

150. magnesium diffusion extracellular to periplasm
   magnesium [extracellular space] ⇌ magnesium [periplasm]

151. magnesium transport via ABC system, periplasmatic
   ATP [cytosol] + Water [cytosol] + magnesium [periplasm] → ADP [cytosol] + proton [cytosol] + magnesium [cytosol] + hydrogenphosphate [cytosol]

152. magnesium transport in/out via permease (no H+), periplasmatic
   magnesium [cytosol] ⇌ magnesium [periplasm]

153. Menaquinone Secretion/ Uptake (Menaquinone 8), periplasmatic
   Menaquinone 8 [cytosol] ⇌ Menaquinone 8 [periplasm]

154. Menaquinone 8 diffusion extracellular to periplasm
   Menaquinone 8 [extracellular space] ⇌ Menaquinone 8 [periplasm]

155. Mn2+ diffusion extracellular to periplasm
   Mn2+ [extracellular space] ⇌ Mn2+ [periplasm]

156. manganese transport in via proton symport, periplasmatic
   proton [periplasm] + Mn2+ [periplasm] → proton [cytosol] + Mn2+ [cytosol]

157. Sodium diffusion extracellular to periplasm
   Sodium [extracellular space] ⇌ Sodium [periplasm]

158. Nicotinic acid transport by proton symport reversible, periplasmatic
   proton [cytosol] + Nicotinate [cytosol] ⇌ proton [periplasm] + Nicotinate [periplasm]

159. Nicotinate diffusion extracellular to periplasm
   Nicotinate [extracellular space] ⇌ Nicotinate [periplasm]

160. Sodium Proton Antiporter (H:Na Is 1:1), periplasmatic
   proton [periplasm] + Sodium [cytosol] ⇌ proton [cytosol] + Sodium [periplasm]

161. Nicotinamide transport by proton symport reversible, periplasmatic
   proton [cytosol] + Nicotinamide [cytosol] ⇌ proton [periplasm] + Nicotinamide [periplasm]

162. Nicotinamide diffusion extracellular to periplasm
   Nicotinamide [extracellular space] ⇌ Nicotinamide [periplasm]

163. Transport of Ammonium ion, periplasmatic
   Ammonium [periplasm] ⇌ Ammonium [cytosol]

164. Ammonium diffusion extracellular to periplasm
   Ammonium [extracellular space] ⇌ Ammonium [periplasm]

165. Nitrate diffusion extracellular to periplasm
   Nitrate [extracellular space] ⇌ Nitrate [periplasm]

166. nitrate transport via ABC system, periplasmatic, EC 3.6.3.26
   ATP [cytosol] + Water [cytosol] + Nitrate [periplasm] → ADP [cytosol] + proton [cytosol] + Nitrate [cytosol] + hydrogenphosphate [cytosol]

167. O2 transport in via diffusion, periplasmatic
   O2 [periplasm] → O2 [cytosol]

168. O2 diffusion extracellular to periplasm
   O2 [extracellular space] ⇌ O2 [periplasm]

169. octadecanoate (n-C18:0) diffusion extracellular to periplasm
   octadecanoate (n-C18:0) [extracellular space] ⇌ octadecanoate (n-C18:0) [periplasm]

170. Octadecanoate transport via proton symport, periplasmatic
   proton [periplasm] + octadecanoate (n-C18:0) [periplasm] → proton [cytosol] + octadecanoate (n-C18:0) [cytosol]

171. Ornithine diffusion extracellular to periplasm
   Ornithine [extracellular space] ⇌ Ornithine [periplasm]

172. orntithine reversible transport in via proton symport, periplasmatic
   proton [periplasm] + Ornithine [periplasm] ⇌ proton [cytosol] + Ornithine [cytosol]

173. Orotate Transporter, periplasmatic
   proton [periplasm] + Orotate [periplasm] → proton [cytosol] + Orotate [cytosol]

174. Lead diffusion extracellular to periplasm
   Lead [extracellular space] ⇌ Lead [periplasm]

175. Lead (Pb+2) ABC transporter, periplasmatic
   ATP [cytosol] + Water [cytosol] + Lead [cytosol] → ADP [cytosol] + proton [cytosol] + Lead [periplasm] + hydrogenphosphate [cytosol]

176. Protoheme diffusion extracellular to periplasm
   Protoheme [extracellular space] ⇌ Protoheme [periplasm]

177. Heme transport via ABC system, periplasmatic
   ATP [cytosol] + Water [cytosol] + Protoheme [periplasm] → ADP [cytosol] + proton [cytosol] + Protoheme [cytosol] + hydrogenphosphate [cytosol]

178. L-phenylalanine diffusion extracellular to periplasm
   L-phenylalanine [extracellular space] ⇌ L-phenylalanine [periplasm]

179. L-phenylalanine reversible transport via proton symport, periplasmatic
   proton [periplasm] + L-phenylalanine [periplasm] ⇌ proton [cytosol] + L-phenylalanine [cytosol]

180. phosphate transport via ABC system, periplasmatic
   ATP [cytosol] + Water [cytosol] + hydrogenphosphate [periplasm] → ADP [cytosol] + proton [cytosol] + 2 hydrogenphosphate [cytosol]

181. PIt6b irreversible, periplasmatic
   proton [periplasm] + hydrogenphosphate [periplasm] → proton [cytosol] + hydrogenphosphate [cytosol]

182. PIt7ir, periplasmatic
   3 Sodium [periplasm] + hydrogenphosphate [periplasm] → 3 Sodium [cytosol] + hydrogenphosphate [cytosol]

183. hydrogenphosphate diffusion extracellular to periplasm
   hydrogenphosphate [extracellular space] ⇌ hydrogenphosphate [periplasm]

184. (R)-Pantothenate diffusion extracellular to periplasm
   (R)-Pantothenate [extracellular space] ⇌ (R)-Pantothenate [periplasm]

185. Pantothenate transport via ECF transporter, periplasmatic
   ATP [cytosol] + Water [cytosol] + (R)-Pantothenate [periplasm] → ADP [cytosol] + proton [cytosol] + hydrogenphosphate [cytosol] + (R)-Pantothenate [cytosol]

186. Propionate transport via proton symport reversible, periplasmatic
   proton [cytosol] + Propionate [cytosol] ⇌ proton [periplasm] + Propionate [periplasm]

187. propionate diffusion extracellular to periplasm
   Propionate [extracellular space] ⇌ Propionate [periplasm]

188. Diphosphate export via proton symport, periplasmatic
   proton [cytosol] + Diphosphate [cytosol] → proton [periplasm] + Diphosphate [periplasm]

189. Diphosphate diffusion extracellular to periplasm
   Diphosphate [extracellular space] ⇌ Diphosphate [periplasm]

190. L-proline diffusion extracellular to periplasm
   L-proline [extracellular space] ⇌ L-proline [periplasm]

191. proline transporter, periplasmatic
   Sodium [periplasm] + L-proline [periplasm] ⇌ Sodium [cytosol] + L-proline [cytosol]

192. Putrescine diffusion extracellular to periplasm
   Putrescine [extracellular space] ⇌ Putrescine [periplasm]

193. Putrescine-ABC transport, periplasmatic, EC 3.6.3.31
   ATP [cytosol] + Water [cytosol] + Putrescine [periplasm] → ADP [cytosol] + proton [cytosol] + hydrogenphosphate [cytosol] + Putrescine [cytosol]

194. Pyridoxamine diffusion extracellular to periplasm
   Pyridoxamine [extracellular space] ⇌ Pyridoxamine [periplasm]

195. Pyridoxamine transport via ECF transporter, periplasmatic
   ATP [cytosol] + Water [cytosol] + Pyridoxamine [periplasm] → ADP [cytosol] + proton [cytosol] + hydrogenphosphate [cytosol] + Pyridoxamine [cytosol]

196. Pyridoxine diffusion extracellular to periplasm
   Pyridoxine [extracellular space] ⇌ Pyridoxine [periplasm]

197. Pyridoxine transport via ECF transporter, periplasmatic
   ATP [cytosol] + Water [cytosol] + Pyridoxine [periplasm] → ADP [cytosol] + proton [cytosol] + hydrogenphosphate [cytosol] + Pyridoxine [cytosol]

198. Pyridoxal diffusion extracellular to periplasm
   Pyridoxal [extracellular space] ⇌ Pyridoxal [periplasm]

199. Pyridoxal transport via ECF transporter, periplasmatic
   ATP [cytosol] + Water [cytosol] + Pyridoxal [periplasm] → ADP [cytosol] + proton [cytosol] + hydrogenphosphate [cytosol] + Pyridoxal [cytosol]

200. pyruvate diffusion extracellular to periplasm
   Pyruvate [extracellular space] ⇌ Pyruvate [periplasm]

201. Raffinose diffusion extracellular to periplasm
   Raffinose [extracellular space] ⇌ Raffinose [periplasm]

202. raffinose transport via ABC system (import), periplasmatic
   ATP [cytosol] + Water [cytosol] + Raffinose [periplasm] → ADP [cytosol] + proton [cytosol] + hydrogenphosphate [cytosol] + Raffinose [cytosol]

203. Riboflavin diffusion extracellular to periplasm
   Riboflavin [extracellular space] ⇌ Riboflavin [periplasm]

204. riboflavin transport in via proton symport reversible, periplasmatic
   proton [periplasm] + Riboflavin [periplasm] ⇌ proton [cytosol] + Riboflavin [cytosol]

205. L-Rhamnose diffusion extracellular to periplasm
   L-Rhamnose [extracellular space] ⇌ L-Rhamnose [periplasm]

206. L-rhamnose transport via proton symport, periplasmatic
   proton [periplasm] + L-Rhamnose [periplasm] ⇌ proton [cytosol] + L-Rhamnose [cytosol]

207. Salicin diffusion extracellular to periplasm
   Salicin [extracellular space] ⇌ Salicin [periplasm]

208. salicin transport via PEP:Pyr PTS, periplasmatic
   Phosphoenolpyruvate [cytosol] + Salicin [periplasm] → Pyruvate [cytosol] + Salicin 6-phosphate [cytosol]

209. L-serine diffusion extracellular to periplasm
   L-serine [extracellular space] ⇌ L-serine [periplasm]

210. L-serine reversible transport via proton symport, periplasmatic
   proton [periplasm] + L-serine [periplasm] ⇌ proton [cytosol] + L-serine [cytosol]

211. Siroheme diffusion extracellular to periplasm
   Siroheme [extracellular space] ⇌ Siroheme [periplasm]

212. Siroheme transport via ABC system, periplasmatic
   ATP [cytosol] + Water [cytosol] + Siroheme [periplasm] → ADP [cytosol] + proton [cytosol] + hydrogenphosphate [cytosol] + Siroheme [cytosol]

213. sulfate diffusion extracellular to periplasm
   sulfate [extracellular space] ⇌ sulfate [periplasm]

214. sulfate transport in via proton symport, periplasmatic
   proton [periplasm] + sulfate [periplasm] ⇌ proton [cytosol] + sulfate [cytosol]

215. Spermidine diffusion extracellular to periplasm
   Spermidine [extracellular space] ⇌ Spermidine [periplasm]

216. spermidine transport via ABC system, periplasmatic, EC 3.6.3.31
   ATP [cytosol] + Water [cytosol] + Spermidine [periplasm] → ADP [cytosol] + proton [cytosol] + hydrogenphosphate [cytosol] + Spermidine [cytosol]

217. Succinate diffusion extracellular to periplasm
   Succinate [extracellular space] ⇌ Succinate [periplasm]

218. succinate transport via proton symport, periplasmatic
   proton [periplasm] + Succinate [periplasm] ⇌ proton [cytosol] + Succinate [cytosol]

219. Sucrose diffusion extracellular to periplasm
   Sucrose [extracellular space] ⇌ Sucrose [periplasm]

220. sucrose transport in via proton symport, periplasmatic
   proton [periplasm] + Sucrose [periplasm] → proton [cytosol] + Sucrose [cytosol]

221. Thiamin diffusion extracellular to periplasm
   Thiamin [extracellular space] ⇌ Thiamin [periplasm]

222. thiamine transport via ABC system, periplasmatic
   ATP [cytosol] + Water [cytosol] + Thiamin [periplasm] → ADP [cytosol] + proton [cytosol] + hydrogenphosphate [cytosol] + Thiamin [cytosol]

223. L-threonine diffusion extracellular to periplasm
   L-threonine [extracellular space] ⇌ L-threonine [periplasm]

224. L-threonine reversible transport via proton symport, periplasmatic
   proton [periplasm] + L-threonine [periplasm] ⇌ proton [cytosol] + L-threonine [cytosol]

225. Thymidine diffusion extracellular to periplasm
   Thymidine [extracellular space] ⇌ Thymidine [periplasm]

226. Thymidine Transport in via Proton Symport Reversible, periplasmatic
   proton [periplasm] + Thymidine [periplasm] ⇌ proton [cytosol] + Thymidine [cytosol]

227. L-tryptophan diffusion extracellular to periplasm
   L-tryptophan [extracellular space] ⇌ L-tryptophan [periplasm]

228. L-tryptophan reversible transport via proton symport, periplasmatic
   proton [periplasm] + L-tryptophan [periplasm] ⇌ proton [cytosol] + L-tryptophan [cytosol]

229. tetradecanoate (n-C14:0) diffusion extracellular to periplasm
   tetradecanoate (n-C14:0) [extracellular space] ⇌ tetradecanoate (n-C14:0) [periplasm]

230. Tetradecanoate transport via proton symport, periplasmatic
   proton [periplasm] + tetradecanoate (n-C14:0) [periplasm] → proton [cytosol] + tetradecanoate (n-C14:0) [cytosol]

231. L-tyrosine diffusion extracellular to periplasm
   L-tyrosine [extracellular space] ⇌ L-tyrosine [periplasm]

232. L-tyrosine reversible transport via proton symport, periplasmatic
   proton [periplasm] + L-tyrosine [periplasm] ⇌ proton [cytosol] + L-tyrosine [cytosol]

233. uracil diffusion extracellular to periplasm
   uracil [extracellular space] ⇌ uracil [periplasm]

234. uracil transport in via proton symport, periplasmatic
   proton [periplasm] + uracil [periplasm] → proton [cytosol] + uracil [cytosol]

235. Urea diffusion extracellular to periplasm
   Urea [extracellular space] ⇌ Urea [periplasm]

236. Urea Transport via Facilitate Diffusion, periplasmatic
   Urea [periplasm] ⇌ Urea [cytosol]

237. Uridine diffusion extracellular to periplasm
   Uridine [extracellular space] ⇌ Uridine [periplasm]

238. Uridine Transport in via Proton Symport Reversible, periplasmatic
   proton [periplasm] + Uridine [periplasm] ⇌ proton [cytosol] + Uridine [cytosol]

239. L-valine diffusion extracellular to periplasm
   L-valine [extracellular space] ⇌ L-valine [periplasm]

240. L-valine reversible transport via proton symport, periplasmatic
   proton [periplasm] + L-valine [periplasm] ⇌ proton [cytosol] + L-valine [cytosol]

241. Xanthine diffusion extracellular to periplasm
   Xanthine [extracellular space] ⇌ Xanthine [periplasm]

242. xanthine transport in via proton symport, periplasmatic
   proton [periplasm] + Xanthine [periplasm] → proton [cytosol] + Xanthine [cytosol]

243. aldehydo-D-xylose diffusion extracellular to periplasm
   aldehydo-D-xylose [extracellular space] ⇌ aldehydo-D-xylose [periplasm]

244. D-xylose transport via ABC system, periplasmatic
   ATP [cytosol] + Water [cytosol] + aldehydo-D-xylose [periplasm] → ADP [cytosol] + proton [cytosol] + hydrogenphosphate [cytosol] + aldehydo-D-xylose [cytosol]

245. D-Xylose Reversible Transport, periplasmatic
   aldehydo-D-xylose [periplasm] ⇌ aldehydo-D-xylose [cytosol]

246. Zinc diffusion extracellular to periplasm
   Zinc [extracellular space] ⇌ Zinc [periplasm]

247. zinc transport via ABC system, periplasmatic, EC 3.6.3.5
   ATP [cytosol] + Water [cytosol] + Zinc [periplasm] → ADP [cytosol] + proton [cytosol] + hydrogenphosphate [cytosol] + Zinc [cytosol]

248. Diffusion, periplasmatic
   Pyridoxal 5-phosphate [periplasm] ⇌ Pyridoxal 5-phosphate [cytosol]